A KEGG organism pathway
Organism: Candidatus Kinetoplastidibacterium crithidiae TCC036E (Prokaryotes > Bacteria > Betaproteobacteria > Kinetoplastidibacterium)
Derived from the reference map by orthology, which does not show that the pathway is active here.

[Reactions]
- Enzyme N6-(dihydrolipoyl)lysine => Enzyme N6-(lipoyl)lysine. Enzyme N6-(dihydrolipoyl)lysine + NAD+ <=> Enzyme N6-(lipoyl)lysine + NADH + H+ (R07618, EC 1.8.1.4). Catalysed by dihydrolipoyl dehydrogenase: CDEE_0724, CDEE_0556.

Name of this pathway: Valine, leucine and isoleucine degradation - Candidatus Kinetoplastidibacterium crithidiae TCC036E
KEGG pathway kct00280
Class: Metabolism > Amino acid metabolism
